A KEGG organism pathway
Organism: Tuanshanicoccus yangjingiae (Prokaryotes > Bacteria > Bacilli > Tuanshanicoccus)
Derived from the reference map by orthology, which does not show that the pathway is active here.
Only part of this genome's gene assignments is listed here.

Genes
- ligA (JDW14_06635): DNA ligase (NAD+) [K01972; EC 6.5.1.2]
- dnaB (JDW14_00075): replicative DNA helicase [K02314; EC 5.6.2.3]
- dnaG (JDW14_05775): DNA primase [K02316; EC 2.7.7.101]
- polA (JDW14_08410): DNA polymerase I [K02335; EC 2.7.7.7]
- dnaN (JDW14_00010): DNA polymerase III subunit beta [K02338; EC 2.7.7.7]
- dnaX (JDW14_09715): DNA polymerase III subunit gamma/tau [K02343; EC 2.7.7.7]

This pathway is DNA replication - Tuanshanicoccus yangjingiae.
KEGG pathway tya03030
Class: Genetic Information Processing > Replication and repair
